Nicotinate and nicotinamide metabolism in Photobacterium phosphoreum
Subsystem of Photobacterium_phosphoreum_MAG_02_testmultiplegenomes (TheMEMOLab/SalmonMicrobialGenomeAtlas_SMGA), a genome-scale metabolic model of Photobacterium phosphoreum. It holds 17 reactions and 27 genes.
The model file names no subsystems; reactions are grouped by the subsystem or pathway that their identifiers have in BiGG, VMH, KEGG or MetaCyc, so a group may be only a fragment of its pathway.

1. NAD plus phosphohydrolase, EC 3.6.1.22, 3.6.1.9
   H2O + Nicotinamide adenine dinucleotide => 2 H+ + AMP + NMN  (cytosol)
   Genes: Photobacterium_phosphoreum_MAG_02__testmultiplegenomes.RAST.CDS.1315

2. ATP nicotinamide nucleotide adenylyltransferase, EC 2.7.7.1, 2.7.7.18
   ATP + NMN => Diphosphate + Nicotinamide adenine dinucleotide  (cytosol)
   Genes: Photobacterium_phosphoreum_MAG_02__testmultiplegenomes.RAST.CDS.1435

3. Nicotinamide D ribonucleotide amidohydrolase, EC 3.5.1.42
   H2O + NMN <=> Ammonium + Nicotinate D-ribonucleotide  (cytosol)
   Genes: Photobacterium_phosphoreum_MAG_02__testmultiplegenomes.RAST.CDS.1232

4. Nicotinate D ribonucleotide diphosphate phosphoribosyltransferase, EC 2.4.2.11
   Diphosphate + Nicotinate D-ribonucleotide <=> 5-Phospho-alpha-D-ribose 1-diphosphate + Nicotinate  (cytosol)
   Genes: Photobacterium_phosphoreum_MAG_02__testmultiplegenomes.RAST.CDS.4253

5. Nicotinate D ribonucleoside orthophosphate ribosyltransferase, EC 2.4.2.1
   Phosphate + Nicotinate D-ribonucleoside <=> H+ + Alpha-D-Ribose 1-phosphate + Nicotinate  (cytosol)
   Genes: Photobacterium_phosphoreum_MAG_02__testmultiplegenomes.RAST.CDS.4279 or Photobacterium_phosphoreum_MAG_02__testmultiplegenomes.RAST.CDS.958 or Photobacterium_phosphoreum_MAG_02__testmultiplegenomes.RAST.CDS.2001

6. nicotinic acid mononucleotide pyrophosphorylase, EC 2.4.2.11, 6.3.4.21
   ATP + H2O + 5-Phospho-alpha-D-ribose 1-diphosphate + Nicotinate => H+ + ADP + Phosphate + Diphosphate + Nicotinate D-ribonucleotide  (cytosol)
   Genes: Photobacterium_phosphoreum_MAG_02__testmultiplegenomes.RAST.CDS.4253

7. ATP nicotinamide nucleotide adenylyltransferase, EC 2.7.7.1, 2.7.7.18
   ATP + Nicotinate D-ribonucleotide <=> Diphosphate + Deamino-NAD+  (cytosol)
   Genes: Photobacterium_phosphoreum_MAG_02__testmultiplegenomes.RAST.CDS.1435

8. deamido NAD plus ammonia ligase AMP forming, EC 6.3.1.5, 6.3.5.1
   ATP + Ammonium + Deamino-NAD+ => 2 H+ + Diphosphate + AMP + Nicotinamide adenine dinucleotide  (cytosol)
   Genes: Photobacterium_phosphoreum_MAG_02__testmultiplegenomes.RAST.CDS.1436

9. Nicotinate D ribonucleotide phosphohydrolase, EC 3.1.3.5
   H2O + Nicotinate D-ribonucleotide => Phosphate + Nicotinate D-ribonucleoside  (cytosol)
   Genes: Photobacterium_phosphoreum_MAG_02__testmultiplegenomes.RAST.CDS.1227 or (Photobacterium_phosphoreum_MAG_02__testmultiplegenomes.RAST.CDS.32 or Photobacterium_phosphoreum_MAG_02__testmultiplegenomes.RAST.CDS.864 or Photobacterium_phosphoreum_MAG_02__testmultiplegenomes.RAST.CDS.2364 or Photobacterium_phosphoreum_MAG_02__testmultiplegenomes.RAST.CDS.4567 or Photobacterium_phosphoreum_MAG_02__testmultiplegenomes.RAST.CDS.4661) or (Photobacterium_phosphoreum_MAG_02__testmultiplegenomes.RAST.CDS.1227 or Photobacterium_phosphoreum_MAG_02__testmultiplegenomes.RAST.CDS.624 or Photobacterium_phosphoreum_MAG_02__testmultiplegenomes.RAST.CDS.2198)

10. N Ribosylnicotinamide orthophosphate ribosyltransferase, EC 2.4.2.1
   Phosphate + N Ribosylnicotinamide <=> H+ + Alpha-D-Ribose 1-phosphate + Nicotinamide  (cytosol)
   Genes: (Photobacterium_phosphoreum_MAG_02__testmultiplegenomes.RAST.CDS.2001 or Photobacterium_phosphoreum_MAG_02__testmultiplegenomes.RAST.CDS.958 or Photobacterium_phosphoreum_MAG_02__testmultiplegenomes.RAST.CDS.4279) or Photobacterium_phosphoreum_MAG_02__testmultiplegenomes.RAST.CDS.4475

11. Nicotinamide amidohydrolase, EC 3.5.1.19, 3.5.1.4
   H2O + Nicotinamide => Ammonium + Nicotinate  (cytosol)
   Genes: Photobacterium_phosphoreum_MAG_02__testmultiplegenomes.RAST.CDS.274 or Photobacterium_phosphoreum_MAG_02__testmultiplegenomes.RAST.CDS.124

12. Nicotinate nucleotide pyrophosphate phosphoribosyltransferase carboxylating, EC 2.4.2.19
   H+ + 5-Phospho-alpha-D-ribose 1-diphosphate + Quinolinate => Diphosphate + CO2 + Nicotinate D-ribonucleotide  (cytosol)
   Genes: Photobacterium_phosphoreum_MAG_02__testmultiplegenomes.RAST.CDS.3878

13. Nicotinamide ribonucleotide phosphohydrolase, EC 3.1.3.5
   H2O + NMN => Phosphate + N Ribosylnicotinamide  (cytosol)
   Genes: Photobacterium_phosphoreum_MAG_02__testmultiplegenomes.RAST.CDS.3651 or (Photobacterium_phosphoreum_MAG_02__testmultiplegenomes.RAST.CDS.864 or Photobacterium_phosphoreum_MAG_02__testmultiplegenomes.RAST.CDS.32 or Photobacterium_phosphoreum_MAG_02__testmultiplegenomes.RAST.CDS.2364 or Photobacterium_phosphoreum_MAG_02__testmultiplegenomes.RAST.CDS.4567 or Photobacterium_phosphoreum_MAG_02__testmultiplegenomes.RAST.CDS.4661) or Photobacterium_phosphoreum_MAG_02__testmultiplegenomes.RAST.CDS.1227

14. ATP NAD plus 2 phosphotransferase, EC 2.7.1.23
   ATP + Nicotinamide adenine dinucleotide <=> H+ + ADP + Nicotinamide adenine dinucleotide phosphate  (cytosol)
   Genes: Photobacterium_phosphoreum_MAG_02__testmultiplegenomes.RAST.CDS.1256

15. NADPH NAD plus oxidoreductase, EC 1.6.1.1, 1.6.1.2, 1.6.1.3
   Nicotinamide adenine dinucleotide + Nicotinamide adenine dinucleotide phosphate - reduced => Nicotinamide adenine dinucleotide - reduced + Nicotinamide adenine dinucleotide phosphate  (cytosol)
   Genes: Photobacterium_phosphoreum_MAG_02__testmultiplegenomes.RAST.CDS.376 or Photobacterium_phosphoreum_MAG_02__testmultiplegenomes.RAST.CDS.2824 or Photobacterium_phosphoreum_MAG_02__testmultiplegenomes.RAST.CDS.376 or Photobacterium_phosphoreum_MAG_02__testmultiplegenomes.RAST.CDS.375

16. L aspartate oxygen oxidoreductase, EC 1.4.3.16
   O2 + L-Aspartate => H+ + Hydrogen peroxide + Iminoaspartate  (cytosol)
   Genes: Photobacterium_phosphoreum_MAG_02__testmultiplegenomes.RAST.CDS.1205

17. glycerone phosphate iminosuccinate alkyltransferase cyclizing, EC 2.5.1.72
   Iminoaspartate + Dihydroxyacetone phosphate => 2 H2O + Phosphate + Quinolinate  (cytosol)
   Genes: Photobacterium_phosphoreum_MAG_02__testmultiplegenomes.RAST.CDS.3793